Photobacterium_phosphoreum_S22_bc18_testmultiplegenomes (TheMEMOLab/SalmonMicrobialGenomeAtlas_SMGA): Fructose and mannose metabolism
Organism: Photobacterium phosphoreum
4 reactions and 4 genes.

reaction | equation | compartment | EC | gene rule | PMID
FBA2: D-Fructose 1-Phosphate D-Glyceraldehyde-3-Phosphate-Lyase | D-Fructose 1-phosphate <=> Dihydroxyacetone phosphate + D-Glyceraldehyde | cytosol | 4.1.2.13 | Photobacterium_phosphoreum_S22_bc18__testmultiplegenomes.RAST.CDS.2139 | -
MANA4: Alpha-galactosidase (EC 3.2.1.22) | Water + mannotriose (beta-1,4) <=> D-Galactose + Melibiose | cytosol | - | Photobacterium_phosphoreum_S22_bc18__testmultiplegenomes.RAST.CDS.4640 | -
PMANM: Phosphomannomutase | D-Mannose 1-phosphate <=> D-Mannose 6-phosphate | cytosol | 5.4.2.8 | Photobacterium_phosphoreum_S22_bc18__testmultiplegenomes.RAST.CDS.3321 | -
MAN6PI: Mannose-6-Phosphate Isomerase | D-Mannose 6-phosphate <=> D-Fructose 6-phosphate | cytosol | 5.3.1.8 | Photobacterium_phosphoreum_S22_bc18__testmultiplegenomes.RAST.CDS.1871 | -